Glycogen biosynthesis in Methylogaea oryzae

Class: Glycan biosynthesis. Proteins placed by automatic annotation (unreviewed entries).

Member: glucose-1-phosphate adenylyltransferase (EC 2.7.7.27). Genes: glgC_1 (MoryE10_11090, A0A8D4VMB9), glgC_2 (MoryE10_22330, A0A8D4VQY3)
  alpha-D-glucose 1-phosphate + ATP + H(+) = ADP-alpha-D-glucose + diphosphate [RHEA:12120]
Member: starch synthase (EC 2.4.1.21). Genes: glgA (MoryE10_22310, A0A8D5AN08)
  [(1->4)-alpha-D-glucosyl](n) + ADP-alpha-D-glucose = [(1->4)-alpha-D-glucosyl](n+1) + ADP + H(+) [RHEA:18189]
Other members. Genes: glgB (MoryE10_22320, A0A8D5AKZ7)
